Pathway: beta-Alanine metabolism - Micrococcus porci
KEGG pathway mpor00410
Organism: Micrococcus porci (Prokaryotes > Bacteria > Actinomycetota > Micrococcus)
Derived from the reference map by orthology, which does not show that the pathway is active here.
Class: Metabolism > Metabolism of other amino acids

Reactions
  Propanoyl-CoA <=> Propenoyl-CoA. Propanoyl-CoA + Oxygen <=> Propenoyl-CoA + Hydrogen peroxide (R12356, EC 1.3.3.6). Catalysed by acyl-CoA oxidase: KW076_08185.
  Propenoyl-CoA <=> 3-Hydroxypropionyl-CoA. 3-Hydroxypropionyl-CoA <=> Propenoyl-CoA + H2O (R03045, EC 4.2.1.17). Catalysed by enoyl-CoA hydratase: KW076_00470; 3-hydroxyacyl-CoA dehydrogenase / enoyl-CoA hydratase / 3-hydroxybutyryl-CoA epimerase: KW076_03685.
  3-Oxopropanoate => Acetyl-CoA. 3-Oxopropanoate + CoA + NAD+ <=> Acetyl-CoA + CO2 + NADH + H+ (R00705, EC 1.2.1.18, 1.2.1.27). Catalysed by malonate-semialdehyde dehydrogenase (acetylating) / methylmalonate-semialdehyde dehydrogenase: KW076_00460.
  3-Oxopropanoate => Acetyl-CoA. 3-Oxopropanoate + CoA + NADP+ <=> Acetyl-CoA + CO2 + NADPH + H+ (R00706, EC 1.2.1.18). Catalysed by malonate-semialdehyde dehydrogenase (acetylating) / methylmalonate-semialdehyde dehydrogenase: KW076_00460.
  beta-Alanine <=> 3-Oxopropanoate. beta-Alanine + 2-Oxoglutarate <=> 3-Oxopropanoate + L-Glutamate (R00908, EC 2.6.1.19). Catalysed by 4-aminobutyrate aminotransferase / (S)-3-amino-2-methylpropionate transaminase / 5-aminovalerate transaminase: gabT (KW076_08845).
  beta-Alanine => Pantothenate. ATP + (R)-Pantoate + beta-Alanine <=> AMP + Diphosphate + Pantothenate (R02473, EC 6.3.2.1). Catalysed by pantoate--beta-alanine ligase: panC (KW076_01235).
  L-Aspartate => beta-Alanine. L-Aspartate <=> beta-Alanine + CO2 (R00489, EC 4.1.1.11). Catalysed by aspartate 1-decarboxylase: KW076_03820.
  3-Aminopropanal => beta-Alanine. 3-Aminopropanal + NAD+ + H2O <=> beta-Alanine + NADH + H+ (R00904, EC 1.2.1.3). Catalysed by aldehyde dehydrogenase (NAD+): KW076_01415.
  4-Aminobutyraldehyde => 4-Aminobutanoate. 4-Aminobutyraldehyde + NAD+ + H2O <=> 4-Aminobutanoate + NADH + H+ (R02549, EC 1.2.1.3). Catalysed by aldehyde dehydrogenase (NAD+): KW076_01415.
